Betaine biosynthesis via choline pathway in Paragemmobacter straminiformis

Class: Amine and polyamine biosynthesis. Proteins placed by automatic annotation (unreviewed entries).

Sub-pathway: betaine aldehyde from choline (cytochrome c reductase route)
Step 1 of 1: choline dehydrogenase (EC 1.1.99.1). Genes: betA (H7F16_02380, A0A842I3S8)
  choline + A = betaine aldehyde + AH2 [RHEA:17433]

Sub-pathway: betaine from betaine aldehyde
Step 1 of 1: betaine-aldehyde dehydrogenase (EC 1.2.1.8). Genes: betB (H7F16_02385, A0A842I4L4)
  betaine aldehyde + NAD(+) + H2O = glycine betaine + NADH + 2 H(+) [RHEA:15305]

Not placed at a step:
Other members. Genes: betI (H7F16_02390, A0A842I5V9), betI (H7F16_06170, A0A842I629)
